Fatty Acid Metabolism in Kitasatospora setae KM 6054
Subsystem of EMBL GEMs Kitasatospora setae KM 6054, a genome-scale metabolic model of Kitasatospora setae KM 6054. It holds 10 reactions and 8 genes.
The model file names no subsystems; reactions are grouped by the subsystem or pathway that their identifiers have in BiGG, VMH, KEGG or MetaCyc, so a group may be only a fragment of its pathway.

1. Stearoyl CoA desaturase  n C180CoA   n C181CoA (DESAT18), EC 1.14.19.1
   H+ + NADPH + O2 + Stearoyl-CoA (n-C18:0CoA) -> 2 H2O + NADP+ + Octadecenoyl-CoA (n-C18:1CoA)  (cytosol)
   Genes: WP_014138507.1

2. FAO10
   ATP + 9 CoA + 7 FAD + 8 H2O + 8 NAD+ + Octadecenoate (n-C18:1) -> 9 Acetyl-CoA + AMP + 7 FADH2 + 8 H+ + 8 NADH + Diphosphate  (cytosol)
   Genes: WP_014134658.1 and WP_014135031.1 and WP_014135032.1 and WP_014138115.1

3. FAO11
   ATP + 8 CoA + 6 FAD + 7 H2O + Hexadecenoate (n-C16:1) + 7 NAD+ -> 8 Acetyl-CoA + AMP + 6 FADH2 + 7 H+ + 7 NADH + Diphosphate  (cytosol)
   Genes: WP_014134658.1 and WP_014135031.1 and WP_014135032.1 and WP_014138115.1

4. Fatty acid oxidation (n-C16:0) (FAO2)
   ATP + 8 CoA + 7 FAD + 7 H2O + Hexadecanoate (n-C16:0) + 7 NAD+ -> 8 Acetyl-CoA + AMP + 7 FADH2 + 7 H+ + 7 NADH + Diphosphate  (cytosol)
   Genes: WP_014134658.1 and WP_014135031.1 and WP_014135032.1 and WP_014138115.1

5. Fatty acid oxidation (octadecanoate) (FAO3)
   ATP + 9 CoA + 8 FAD + 8 H2O + 8 NAD+ + Octadecanoate (n-C18:0) -> 9 Acetyl-CoA + AMP + 8 FADH2 + 8 H+ + 8 NADH + Diphosphate  (cytosol)
   Genes: WP_014134658.1 and WP_014135031.1 and WP_014135032.1 and WP_014138115.1

6. Fatty acid synthase  n C140 (FAS140), EC 2.3.1.85
   Dodecanoate (n-C12:0) + 3 H+ + Malonyl-CoA + 2 NADPH -> CO2 + CoA + H2O + 2 NADP+ + Tetradecanoate (n-C14:0)  (cytosol)
   Genes: WP_014135626.1

7. Fatty acid oxidation (tetradecanoate) (FAO1)
   ATP + 7 CoA + 6 FAD + 6 H2O + 6 NAD+ + Tetradecanoate (n-C14:0) -> 7 Acetyl-CoA + AMP + 6 FADH2 + 6 H+ + 6 NADH + Diphosphate  (cytosol)
   Genes: WP_014134658.1 and WP_014135031.1 and WP_014135032.1 and WP_014138115.1

8. FAS200
   3 H+ + Malonyl-CoA + 2 NADPH + Octadecanoate (n-C18:0) -> CO2 + CoA + H2O + 2 NADP+ + Arachidic acid  (cytosol)

9. Malonyl-CoA Decarboxylase cytoplasmic (MCD), EC 4.1.1.9
   H+ + Malonyl-CoA -> Acetyl-CoA + CO2  (cytosol)
   Genes: WP_014138453.1

10. PLCD
   H2O + Phosphatidyl 1D myo inositol -> 1,2-Diacyl-sn-glycerol (dihexadecanoyl, n-C16:0) + H+ + 1D-myo-Inositol 1-phosphate  (cytosol)
   Genes: WP_014135895.1